Organism: Paenirhodobacter ferrireducens. Proteins placed by automatic annotation (unreviewed entries).

Sub-pathway: 1-deoxy-D-xylulose 5-phosphate from D-glyceraldehyde 3-phosphate and pyruvate
Step 1 of 1: 1-deoxy-D-xylulose-5-phosphate synthase (EC 2.2.1.7). Genes: dxs (EOW65_18370, A0A443L662)
  D-glyceraldehyde 3-phosphate + pyruvate + H(+) = 1-deoxy-D-xylulose 5-phosphate + CO2 [RHEA:12605]

Pathway: 1-deoxy-D-xylulose 5-phosphate biosynthesis (metabolic intermediate biosynthesis) in Paenirhodobacter ferrireducens.
